Phytoene biosynthesis in Aeromicrobium camelliae

Class: Carotenoid biosynthesis. Proteins placed by automatic annotation (unreviewed entries).

Other members. Genes: EHW97_13040 (A0A3N6WL25)
